(R)-pantothenate biosynthesis in Thermostaphylospora chromogena

Class: Cofactor biosynthesis. Proteins placed by automatic annotation (unreviewed entries).

Sub-pathway: (R)-pantoate from 3-methyl-2-oxobutanoate
Step 1 of 2: 3-methyl-2-oxobutanoate hydroxymethyltransferase (EC 2.1.2.11). Genes: panB (SAMN04489764_3314, A0A1H1G2H3)
  (6R)-5,10-methylene-5,6,7,8-tetrahydrofolate + 3-methyl-2-oxobutanoate + H2O = 2-dehydropantoate + (6S)-5,6,7,8-tetrahydrofolate [RHEA:11824]

Sub-pathway: beta-alanine from L-aspartate
Step 1 of 1: aspartate 1-decarboxylase (EC 4.1.1.11). Genes: panD (SAMN04489764_1298, A0A1H1C513)
  L-aspartate + H(+) = beta-alanine + CO2 [RHEA:19497]

Sub-pathway: (R)-pantothenate from (R)-pantoate and beta-alanine
Step 1 of 1: pantoate--beta-alanine ligase (AMP-forming) (EC 6.3.2.1). Genes: panC (SAMN04489764_1299, A0A1H1C596)
  (R)-pantoate + beta-alanine + ATP = (R)-pantothenate + AMP + diphosphate + H(+) [RHEA:10912]
